Pathway: Carbon fixation in photosynthetic organisms - Cellulophaga algicola
KEGG pathway cao00710
Organism: Cellulophaga algicola (Prokaryotes > Bacteria > Bacteroidota > Cellulophaga)
Projected from a reference pathway through KEGG orthologs, so not all of it need apply to this organism.
Class: Metabolism > Energy metabolism

CAM (Crassulacean acid metabolism), dark (module M00168, complete in this genome)
(1) Phosphoenolpyruvate + CO2 => Oxaloacetate. Orthophosphate + Oxaloacetate <=> H2O + Phosphoenolpyruvate + CO2 (R00345, EC 4.1.1.31). Catalysed by phosphoenolpyruvate carboxylase: Celal_2341.
(2) Oxaloacetate => (S)-Malate. (S)-Malate + NAD+ <=> Oxaloacetate + NADH + H+ (R00342, EC 1.1.1.37). Catalysed by malate dehydrogenase: Celal_0509.

Reductive pentose phosphate cycle (Calvin cycle) (module M00165, partly present)
(1) CO2 + D-Ribulose 1,5-bisphosphate => 3-Phospho-D-glycerate. Reaction R00024. No gene is listed for this step.
(2) 3-Phospho-D-glycerate => 3-Phospho-D-glyceroyl phosphate. ATP + 3-Phospho-D-glycerate <=> ADP + 3-Phospho-D-glyceroyl phosphate (R01512, EC 2.7.2.3). Catalysed by phosphoglycerate kinase: Celal_1505.
(3) 3-Phospho-D-glyceroyl phosphate => D-Glyceraldehyde 3-phosphate. D-Glyceraldehyde 3-phosphate + Orthophosphate + NAD+ <=> 3-Phospho-D-glyceroyl phosphate + NADH + H+ (R01061, EC 1.2.1.12). Catalysed by glyceraldehyde 3-phosphate dehydrogenase (phosphorylating): Celal_2304, Celal_0009, Celal_0241, Celal_3106.
(4) D-Glyceraldehyde 3-phosphate <=> Glycerone phosphate (R01015, EC 5.3.1.1). Catalysed by triosephosphate isomerase (TIM): Celal_0479.
(5) D-Glyceraldehyde 3-phosphate + Glycerone phosphate => D-Fructose 1,6-bisphosphate. D-Fructose 1,6-bisphosphate <=> Glycerone phosphate + D-Glyceraldehyde 3-phosphate (R01068, EC 4.1.2.13). Catalysed by fructose-bisphosphate aldolase, class II: Celal_2244; fructose-bisphosphate aldolase, class I: Celal_2960.
(6) D-Fructose 1,6-bisphosphate => D-Fructose 6-phosphate. D-Fructose 1,6-bisphosphate + H2O <=> D-Fructose 6-phosphate + Orthophosphate (R00762, EC 3.1.3.11). Catalysed by fructose-1,6-bisphosphatase I: Celal_1884.
(7) D-Fructose 6-phosphate + D-Glyceraldehyde 3-phosphate <=> D-Erythrose 4-phosphate + D-Xylulose 5-phosphate (R01067, EC 2.2.1.1). Catalysed by transketolase: Celal_0850, Celal_0851, Celal_4242.
(8) D-Erythrose 4-phosphate + Glycerone phosphate => Sedoheptulose 1,7-bisphosphate. Sedoheptulose 1,7-bisphosphate <=> Glycerone phosphate + D-Erythrose 4-phosphate (R01829, EC 4.1.2.13). Catalysed by fructose-bisphosphate aldolase, class II: Celal_2244; fructose-bisphosphate aldolase, class I: Celal_2960.
(9) From the product of step 7: D-Erythrose 4-phosphate + D-Fructose 6-phosphate => Sedoheptulose 7-phosphate + D-Glyceraldehyde 3-phosphate. Sedoheptulose 7-phosphate + D-Glyceraldehyde 3-phosphate <=> D-Erythrose 4-phosphate + D-Fructose 6-phosphate (R08575, EC 2.2.1.2). Catalysed by transaldolase: Celal_0852, Celal_3687.
(10) From the product of step 8: Sedoheptulose 1,7-bisphosphate => Sedoheptulose 7-phosphate. Reaction R01845. No gene is listed for this step.
(11) Sedoheptulose 7-phosphate + D-Glyceraldehyde 3-phosphate <=> D-Ribose 5-phosphate + D-Xylulose 5-phosphate (R01641, EC 2.2.1.1). Catalysed by transketolase: Celal_0850, Celal_0851, Celal_4242.
(12) D-Ribose 5-phosphate <=> D-Ribulose 5-phosphate (R01056, EC 5.3.1.6). Catalysed by ribose 5-phosphate isomerase A: Celal_3521; ribose 5-phosphate isomerase B: Celal_1471.
(13) From the product of step 11: D-Xylulose 5-phosphate => D-Ribulose 5-phosphate. D-Ribulose 5-phosphate <=> D-Xylulose 5-phosphate (R01529, EC 5.1.3.1). Catalysed by ribulose-phosphate 3-epimerase: Celal_2233.
(14) D-Ribulose 5-phosphate => D-Ribulose 1,5-bisphosphate. Reaction R01523. No gene is listed for this step.

Further reactions
  Oxaloacetate => Phosphoenolpyruvate. ATP + Oxaloacetate <=> ADP + Phosphoenolpyruvate + CO2 (R00341, EC 4.1.1.49). Catalysed by phosphoenolpyruvate carboxykinase (ATP): Celal_1029.
  (S)-Malate <=> Pyruvate + CO2. (S)-Malate + NADP+ <=> Pyruvate + CO2 + NADPH + H+ (R00216, EC 1.1.1.40). Catalysed by malate dehydrogenase (oxaloacetate-decarboxylating)(NADP+): Celal_2073.

Modules complete in this genome
  CAM (Crassulacean acid metabolism), dark (M00168)
